Organism: Zea mays Oh7B
Source: MaizeGDB_E2P2_Oh7B E2P2 pathway table (computationally predicted pathway/genome database)

Steps:
1. a plant soluble heteroglycan + maltose <=> a plant soluble heteroglycan + D-glucopyranose (EC 2.4.1.25)
   enzyme: 4-alpha-glucanotransferase, encoded by Zm00038ab019690, Zm00038ab195540, Zm00038ab335730, Zm00038ab337650, Zm00038ab427470
2. D-glucopyranose + ATP => D-glucopyranose 6-phosphate + ADP + H+ (EC 2.7.1.1, 2.7.1.2)
   enzyme: hexokinase, encoded by Zm00038ab078690, Zm00038ab123730, Zm00038ab144470, Zm00038ab156680, Zm00038ab157620, Zm00038ab290010, Zm00038ab290020, Zm00038ab291630, Zm00038ab300360, Zm00038ab361800, Zm00038ab371630, Zm00038ab398960, Zm00038ab437550
3. D-glucopyranose 6-phosphate <=> α-D-glucopyranose 1-phosphate (EC 5.4.2.2)
   enzyme: phosphoglucomutase (alpha-D-glucose-1,6-bisphosphate-dependent), encoded by Zm00038ab056650, Zm00038ab163050, Zm00038ab220090, Zm00038ab246350, Zm00038ab272140, Zm00038ab272150, Zm00038ab281050, Zm00038ab313240, Zm00038ab316010, Zm00038ab374530, Zm00038ab446970
4. a plant soluble heteroglycan + phosphate => a plant soluble heteroglycan + α-D-glucopyranose 1-phosphate (EC 2.4.1.1)
   enzyme: glycogen phosphorylase, encoded by Zm00038ab059500, Zm00038ab150390
   follows step 1
5. α-D-glucopyranose 1-phosphate + UTP + H+ <=> UDP-α-D-glucose + diphosphate (EC 2.7.7.64, 2.7.7.9)
   enzyme: UTP-monosaccharide-1-phosphate uridylyltransferase, encoded by Zm00038ab219570, Zm00038ab219580, Zm00038ab231210, Zm00038ab236770, Zm00038ab241600, Zm00038ab241610, Zm00038ab279310
   follows step 3
6. α-D-glucose 6-phosphate <=> β-D-fructofuranose 6-phosphate (EC 5.3.1.9)
   enzyme: glucose-6-phosphate isomerase, encoded by Zm00038ab060970, Zm00038ab066550, Zm00038ab103260, Zm00038ab323110
   follows step 2
7. UDP-α-D-glucose + β-D-fructofuranose 6-phosphate => sucrose 6F-phosphate + UDP + H+ (EC 2.4.1.14)
   enzyme: sucrose-phosphate synthase, encoded by Zm00038ab146160, Zm00038ab170790, Zm00038ab179840, Zm00038ab239010, Zm00038ab266950, Zm00038ab281750, Zm00038ab372860, Zm00038ab403690, Zm00038ab406160
   follows step 5
8. sucrose 6F-phosphate + H2O => sucrose + phosphate (EC 3.1.3.24)
   enzyme: sucrose-phosphate phosphatase, encoded by Zm00038ab268080, Zm00038ab359510, Zm00038ab428350

Genes (54): Zm00038ab019690, Zm00038ab195540, Zm00038ab335730, Zm00038ab337650, Zm00038ab427470, Zm00038ab078690, Zm00038ab123730, Zm00038ab144470, Zm00038ab156680, Zm00038ab157620, Zm00038ab290010, Zm00038ab290020, Zm00038ab291630, Zm00038ab300360, Zm00038ab361800, Zm00038ab371630, Zm00038ab398960, Zm00038ab437550, Zm00038ab056650, Zm00038ab163050, Zm00038ab220090, Zm00038ab246350, Zm00038ab272140, Zm00038ab272150, Zm00038ab281050, Zm00038ab313240, Zm00038ab316010, Zm00038ab374530, Zm00038ab446970, Zm00038ab059500, Zm00038ab150390, Zm00038ab219570, Zm00038ab219580, Zm00038ab231210, Zm00038ab236770, Zm00038ab241600, Zm00038ab241610, Zm00038ab279310, Zm00038ab060970, Zm00038ab066550, Zm00038ab103260, Zm00038ab323110, Zm00038ab146160, Zm00038ab170790, Zm00038ab179840, Zm00038ab239010, Zm00038ab266950, Zm00038ab281750, Zm00038ab372860, Zm00038ab403690, Zm00038ab406160, Zm00038ab268080, Zm00038ab359510, Zm00038ab428350

Pathway name: sucrose biosynthesis II

Identifier: PWY-7238
Synonyms: sucrose biosynthesis II (from starch degradation intermediates); sucrose biosynthesis II (plant cytosol)
Pathway class: Sucrose Biosynthesis
Linked pathways: maltose -> TRANS-RXN-239 -> starch degradation II; D-glucopyranose -> starch degradation II -> glucose [in] => glucose [out]
Expected taxonomic range: Viridiplantae
Evidence in the reference record: experimental
References: PMID 16661543, 17080591, 20696445, 14996213, 23393426, 16640603, 16980562

Summary (from the reference record of this pathway):
General Background Sucrose is an important disaccharide in plants and plays a major role in moving carbon through the plant via the phloem from "source" tissues such as photosynthesizing leaves to "sink" tissues such as roots [PMID 23393426]. In the light, triose phosphate, the product of photosynthetic carbon fixation, is transported from the chloroplast into the cytoplasm where it is transformed to hexose phosphate by enzymes of the gluconeogenesis pathway. These hexoses are then used in sucrose biosynthesis. However, as shown in this pathway, sucrose is also produced from the degradation of starch reserves using maltose and β-D-glucopyranose exported from the chloroplast [PMID 23393426]. About This Pathway During starch breakdown in the chloroplast, maltose and β-D-glucopyranose are liberated through a cascade of different enzymatic reactions. maltose can then be transported to the cytosol via MEX1 while β-D-glucopyranose can be transported by pGlcT. In the cytosol, the maltose is used by DPE2 to attach glucosyl units to the poorly defined class of compounds referred to as Soluble HeteroGlycans (SHG). This liberates one glucose directly, but PHS2 can also liberate the deposited glucose from SHG in the form of α-D-glucopyranose 1-phosphate [PMID 16980562, 23393426, 16640603]. This can then be used in a series of reactions shared with the other sucrose biosynthesis pathway. Namely, α-D-glucopyranose 1-phosphate can be converted to UDP-α-D-glucose and then sucrose via a sucrose 6F-phosphate intermediate. Meanwhile, the β-D-glucopyranose derived from starch degradation can be converted to β-D-glucose 6-phosphate vias the activity of cytosolic hexokinase. This product can also then be funneled toward the production of α-D-glucopyranose 1-phosphate via the activity of a phosphoglucomutase. There is another enzyme that can form sucrose - EC 2.4.1.13, sucrose synthase. However, the name of this latter enzyme is misleading, since it has been shown that under most physiological conditions it catalyzes a sucrose cleavage reaction, and is thus involved in sucrose degradation (see sucrose degradation II (sucrose synthase)).
